Scf00198.g12283 targets
Utricularia gibba, PlantRegMap

Method: promoter scan with the factor's binding motif, no further support

Genes with the motif in their promoter (508):
Scf00001.g80, Scf00082.g7513, Scf00033.g4020, Scf00003.g618, Scf01403.g24727, Scf00019.g2750, Scf00596.g19892, Scf03485.g26230, Scf00755.g21461, Scf00745.g21369, Scf00211.g12699, Scf00757.g21478, Scf01463.g24873, Scf00053.g5657, Scf00205.g12494, ctg19768.g27352, ctg14428.g27010, Scf00032.g3946, Scf00109.g8910, Scf00209.g12634, Scf01828.g25403, Scf00002.g409, Scf00448.g17845, Scf00022.g3003, Scf00382.g16670,
Scf00012.g1904, Scf00034.g4187, Scf01047.g23444, Scf03857.g26307, Scf00864.g22338, Scf00150.g10649, Scf00227.g13192, Scf00142.g10337, Scf00405.g17108, Scf00154.g10796, Scf00123.g9613, Scf00001.g344, ctg22359.g27475, Scf00623.g20165, Scf00368.g16388, Scf00024.g3216, Scf02355.g25800, Scf01013.g23254, Scf00596.g19894, Scf00012.g1933, Scf00042.g4847, Scf00104.g8664, Scf00190.g11988, Scf00029.g3736, Scf00043.g4901,
Scf01312.g24480, Scf00201.g12366, Scf00671.g20683, Scf00019.g2646, Scf00619.g20134, Scf00066.g6559, Scf00005.g1014, ctg13227.g26908, Scf00042.g4823, ctg49283.g28277, Scf00109.g8911, Scf00384.g16714, Scf00528.g19046, Scf00039.g4560, Scf00280.g14529, Scf00107.g8814, Scf01138.g23890, Scf00574.g19647, Scf00055.g5804, Scf00307.g15177, Scf00087.g7776, Scf00282.g14585, Scf00021.g2879, Scf00131.g9924, Scf00012.g1872,
Scf00202.g12390, Scf00004.g793, Scf01295.g24428, Scf00814.g21978, Scf00325.g15503, Scf00596.g19893, Scf00764.g21544, Scf00029.g3735, Scf00571.g19612, Scf00089.g7885, Scf03917.g26323, Scf00038.g4489, Scf00034.g4127, Scf00055.g5813, Scf00042.g4846, Scf00020.g2843, Scf00044.g5016, Scf00105.g8713, Scf00131.g9955, Scf00081.g7389, Scf00118.g9368, Scf00090.g7946, Scf00229.g13240, Scf00003.g671, Scf00112.g9085,
Scf00109.g8909, Scf00197.g12250, Scf00145.g10425, Scf00689.g20820, Scf00474.g18263, Scf00001.g4, Scf00076.g7131, Scf00286.g14695, Scf00021.g2967, Scf00340.g15811, Scf00113.g9121, Scf00085.g7662, Scf00031.g3860, Scf00262.g14090, Scf00307.g15175, Scf00145.g10438, Scf00159.g11004, Scf00041.g4755, Scf00191.g12023, Scf00002.g408, Scf00869.g22370, Scf00349.g16012, Scf00151.g10669, Scf00689.g20822, ctg36011.g27972,
Scf00051.g5550, Scf00034.g4173, Scf00004.g896, Scf01552.g25049, Scf00030.g3778, Scf00214.g12792, Scf01021.g23300, Scf00300.g14992, Scf00490.g18542, Scf00077.g7145, ctg40886.g28104, Scf00060.g6174, Scf00235.g13422, Scf01308.g24469, Scf00913.g22681, Scf00001.g222, Scf00053.g5652, Scf00236.g13442, Scf02588.g25927, Scf00162.g11125, Scf00030.g3781, Scf00641.g20363, Scf00344.g15902, Scf01148.g23933, Scf00286.g14687,
Scf00013.g1990, Scf00196.g12215, Scf00021.g2877, Scf00151.g10680, Scf00366.g16351, Scf00674.g20712, Scf00493.g18580, Scf00541.g19239, Scf00350.g16021, Scf00001.g111, Scf00054.g5749, Scf00031.g3890, Scf00434.g17608, Scf00050.g5454, Scf00001.g53, Scf00206.g12530, Scf00161.g11109, Scf00165.g11242, Scf00002.g528, Scf00081.g7420, Scf00002.g431, Scf00411.g17217, Scf00191.g12029, Scf00064.g6477, Scf00427.g17475,
Scf00907.g22641, Scf00018.g2608, Scf00190.g12000, Scf00216.g12864, Scf00517.g18931, Scf01255.g24313, Scf00324.g15496, Scf00167.g11316, Scf00076.g7134, Scf00088.g7801, Scf00059.g6091, Scf01582.g25089, Scf00002.g464, Scf02884.g26051, Scf02652.g25960, Scf01452.g24845, Scf00079.g7280, Scf00536.g19158, Scf01809.g25372, Scf00190.g12001, Scf00736.g21288, Scf00812.g21956, Scf00055.g5840, Scf00027.g3451, ctg61994.g28481,
Scf00416.g17311, Scf00444.g17791, Scf00434.g17611, Scf00237.g13476, Scf00036.g4363, Scf00543.g19251, Scf00255.g13911, Scf00124.g9655, ctg15478.g27077, Scf00051.g5540, Scf00066.g6560, Scf00041.g4754, Scf00002.g414, Scf00043.g4902, Scf00107.g8813, Scf00440.g17714, Scf00467.g18150, Scf00003.g641, Scf00769.g21595, Scf00241.g13556, Scf01866.g25434, Scf00031.g3926, Scf00126.g9730, Scf00238.g13497, Scf00005.g944,
Scf00169.g11357, Scf00149.g10587, Scf00388.g16774, Scf00001.g343, Scf00010.g1638, Scf01463.g24871, Scf00021.g2946, Scf00084.g7623, Scf00121.g9489, Scf00191.g12010, Scf00306.g15137, Scf00010.g1693, Scf00051.g5551, Scf00355.g16146, Scf00010.g1631, Scf00085.g7661, Scf00085.g7653, Scf00438.g17680, Scf00016.g2340, Scf03095.g26120, Scf00217.g12885, Scf00799.g21854, Scf00001.g226, Scf00572.g19624, Scf00004.g832,
Scf00053.g5658, Scf02208.g25714, Scf00366.g16350, Scf00077.g7147, Scf00485.g18441, Scf00474.g18256, Scf00118.g9369, Scf00068.g6694, Scf00098.g8360, Scf00003.g659, Scf00302.g15048, Scf00160.g11060, Scf00227.g13186, Scf00051.g5541, Scf00161.g11091, Scf00040.g4655, Scf00011.g1767, Scf00455.g17967, Scf00915.g22701, Scf00101.g8494, ctg10571.g26642, Scf01108.g23745, Scf00110.g8964, Scf00324.g15498, Scf00405.g17109,
Scf00416.g17287, Scf00575.g19661, Scf00045.g5111, Scf00260.g14025, Scf00043.g4919, Scf00077.g7186, Scf03866.g26314, Scf00013.g2056, Scf00016.g2353, Scf00118.g9350, Scf00021.g2955, Scf00028.g3529, Scf00508.g18783, Scf00437.g17664, Scf00021.g2903, Scf00487.g18484, Scf00745.g21366, Scf00015.g2190, Scf00132.g10003, Scf00818.g22011, Scf00024.g3186, Scf00005.g939, Scf01014.g23259, Scf00392.g16847, Scf00007.g1284,
Scf00606.g20024, Scf00467.g18151, Scf00001.g126, Scf00518.g18934, Scf00668.g20645, Scf00040.g4632, Scf00472.g18224, Scf00794.g21818, Scf00028.g3591, Scf00241.g13571, Scf00793.g21810, Scf00043.g4894, Scf00329.g15597, Scf00982.g23106, Scf00570.g19590, Scf00043.g4895, Scf01535.g25015, Scf00055.g5802, Scf00002.g453, Scf00238.g13502, Scf01198.g24132, Scf00052.g5625, Scf00389.g16798, Scf00105.g8735, Scf00008.g1399,
Scf00306.g15154, Scf00284.g14645, Scf00697.g20909, Scf00019.g2672, Scf00241.g13577, Scf00002.g430, Scf00007.g1238, Scf00242.g13591, Scf00337.g15753, Scf01147.g23932, Scf03789.g26294, Scf00048.g5293, Scf00177.g11597, Scf00001.g371, Scf00061.g6267, Scf01864.g25432, Scf00818.g22003, Scf00769.g21594, Scf00673.g20699, Scf00274.g14377, Scf00726.g21189, Scf00606.g20023, Scf00004.g818, ctg16460.g27133, Scf00121.g9508,
Scf00392.g16846, Scf00307.g15174, Scf00390.g16813, Scf00337.g15754, Scf00306.g15138, Scf00140.g10274, Scf00281.g14572, Scf00213.g12754, Scf00362.g16295, Scf00001.g290, Scf00994.g23165, Scf00116.g9279, Scf00248.g13724, Scf00029.g3629, Scf00142.g10336, ctg18280.g27259, Scf00724.g21167, Scf00295.g14872, Scf00109.g8891, Scf00745.g21373, Scf00541.g19236, Scf00190.g11989, Scf00113.g9122, Scf00392.g16851, Scf00149.g10593,
Scf00007.g1237, Scf00001.g40, Scf00008.g1468, Scf00459.g18043, Scf00044.g5035, Scf00217.g12886, Scf01162.g24005, Scf00129.g9837, Scf00906.g22634, Scf00194.g12133, Scf00051.g5539, Scf00134.g10060, Scf00134.g10061, Scf00388.g16775, Scf00574.g19648, Scf00648.g20445, Scf00140.g10275, Scf00131.g9921, Scf00337.g15771, Scf00149.g10588, Scf03592.g26258, Scf01039.g23407, Scf00475.g18274, Scf00946.g22873, Scf00076.g7124,
Scf00079.g7265, Scf00149.g10594, Scf00710.g21037, Scf00076.g7123, Scf00022.g3059, Scf00229.g13254, Scf00149.g10613, Scf00308.g15183, Scf00045.g5097, Scf00520.g18959, Scf01274.g24372, Scf00009.g1481, Scf00012.g1934, Scf00031.g3861, Scf00025.g3315, Scf00003.g741, Scf00230.g13290, Scf00010.g1658, Scf00016.g2362, Scf00030.g3779, Scf00211.g12706, Scf00277.g14470, Scf00015.g2189, Scf00007.g1212, Scf00056.g5920,
Scf00164.g11223, Scf00314.g15300, Scf00374.g16509, Scf00178.g11639, Scf00047.g5206, Scf01019.g23285, Scf00005.g1015, Scf00699.g20935, Scf00123.g9569, Scf00082.g7470, Scf00668.g20652, Scf00619.g20133, Scf00082.g7466, Scf00011.g1769, Scf00500.g18676, Scf02565.g25915, Scf02605.g25934, Scf01128.g23845, Scf01701.g25249, Scf00947.g22879, Scf00004.g897, Scf01019.g23286, Scf00077.g7185, Scf00005.g1012, Scf00054.g5744,
Scf00329.g15602, Scf00936.g22816, Scf00031.g3849, Scf00010.g1660, Scf00092.g8035, Scf01027.g23340, Scf02587.g25926, Scf00124.g9631, Scf00126.g9714, Scf00015.g2267, Scf00618.g20127, Scf00250.g13783, Scf00021.g2948, Scf00241.g13578, Scf00127.g9752, Scf01582.g25090, Scf04533.g26487, Scf00206.g12553, Scf00781.g21704, Scf00600.g19949, Scf00018.g2574, Scf00001.g250, Scf00030.g3797, ctg13473.g26928, Scf00009.g1479,
Scf00092.g8049, Scf01094.g23685, Scf01412.g24745, Scf00752.g21423, Scf00417.g17330, Scf00238.g13496, Scf00750.g21414, Scf00094.g8166, Scf01143.g23916, Scf00398.g16974, Scf00150.g10648, Scf00027.g3474, Scf00141.g10320, Scf01758.g25311, Scf00701.g20957, Scf00345.g15923, Scf00074.g7010, Scf01044.g23431, Scf00060.g6194, Scf00033.g4033, Scf00110.g8973, Scf00006.g1170, Scf00104.g8665, Scf00092.g8036, Scf00004.g849,
Scf00577.g19683, Scf00368.g16389, Scf00164.g11199, Scf00648.g20444, Scf00485.g18443, Scf00034.g4186, Scf00629.g20243, Scf00324.g15497
